Benzoate degradation - Aliiphycobium algicola
KEGG pathway aalc00362
Organism: Aliiphycobium algicola (Prokaryotes > Bacteria > Alphaproteobacteria > Aliiphycobium)
Derived from the reference map by orthology, which does not show that the pathway is active here.
Only part of this genome's gene assignments is listed here.
Class: Metabolism > Xenobiotics biodegradation and metabolism

Reactions:
3-Oxoadipyl-CoA => Succinyl-CoA + Acetyl-CoA. Succinyl-CoA + Acetyl-CoA <=> CoA + 3-Oxoadipyl-CoA (R00829, EC 2.3.1.174). Catalysed by 3-oxoadipyl-CoA thiolase: pcaF (U5922_003600).
